Non-phosphorylated Entner-Doudoroff pathway in Methanimicrococcus sp. Es2

Genome GCF_032594435.1 (Euryarchaeota); 1 of 11 orthologous groups present.

- Gdh, Glucose 1-dehydrogenase (COG1063; EC 1.1.1.47): MmiEs2_RS04030 (WP_316560141.1, 347 aa), MmiEs2_RS07070 (WP_316559164.1, 340 aa)
Not found in this genome: Gld (COG2303), Gnl (COG3386), GntK (COG3265), GntF (COG1070), Gad (COG4948), CutA (COG1529), CutB (COG1319), CutC (COG2080), GckA (COG2379), GarK (COG1929)
